MapMan bin: Protein biosynthesis > translation elongation > eEF5 poly-P/G elongation factor activity
Species: Zea mays
Database: MapMan bin assignment (MapMan store resource 537)
Identifier: 17.4.3
Parent bin: Protein biosynthesis > translation elongation
Child terms with annotated genes: Protein biosynthesis > translation elongation > eEF5 poly-P/G elongation factor activity > poly-P/G elongation factor (eEF5/eIF5A) (5); Protein biosynthesis > translation elongation > eEF5 poly-P/G elongation factor activity > regulatory eEF5 hypusination (4)

Protein biosynthesis > translation elongation > eEF5 poly-P/G elongation factor activity > poly-P/G elongation factor (eEF5/eIF5A) (5):
- LOC100192991 (eukaryotic translation initiation factor 5A-1/2)
- LOC103628039 (uncharacterized LOC103628039)
- LOC542537 (elongation initiation factor5A)
- LOC542601 (eukaryotic translation initiation factor 5A)
- Zm00001d045910

Protein biosynthesis > translation elongation > eEF5 poly-P/G elongation factor activity > regulatory eEF5 hypusination (4):
- LOC100191312 (Deoxyhypusine hydroxylase)
- LOC103654110 (uncharacterized LOC103654110)
- LOC100282705 (deoxyhypusine synthase 1)
- Zm00001d018505
